Organism: Chlamydomonas reinhardtii
Source: ChlamyCyc 9.0 (computationally predicted pathway/genome database)

Steps:
1. ATP + pyridoxamine => H+ + ADP + pyridoxamine 5'-phosphate (EC 2.7.1.35)
   no enzyme is linked to this step in the database
2. oxygen + H2O + pyridoxamine 5'-phosphate => ammonium + hydrogen peroxide + pyridoxal 5'-phosphate (EC 1.4.3.5)
   enzyme: pyridoxamine 5'-phosphate oxidase, encoded by Cre08.g378200, Cre02.g095100; evidence: computational
3. ATP + pyridoxine => H+ + ADP + pyridoxine 5'-phosphate (EC 2.7.1.35)
   no enzyme is linked to this step in the database
4. oxygen + pyridoxine 5'-phosphate => hydrogen peroxide + pyridoxal 5'-phosphate (EC 1.4.3.5)
   enzyme: pyridoxine 5'-phosphate oxidase, encoded by Cre08.g378200, Cre02.g095100; evidence: computational
5. ATP + pyridoxal => H+ + ADP + pyridoxal 5'-phosphate (EC 2.7.1.35)
   enzyme: pyridoxal kinase, encoded by Cre03.g173800; evidence: computational

Genes (3): Cre08.g378200, Cre02.g095100, Cre03.g173800

This is the pathway pyridoxal 5'-phosphate salvage I

Identifier: PLPSAL-PWY
Synonyms: vitamin B6 salvage I
Pathway class: Vitamin B6 Biosynthesis
Evidence: computational

Summary:
Supporting evidence for this pathway in Chlamydomonas reinhardtii: This pathway is on the list of Accept-If-Predicted Pathways (AIPP) generated for the COMET project, which includes pathways that are present widely throughout the plant kingdom. The AIPP list contains pathways that are automatically accepted if they are predicted for any plant species database. However, AIPP pathways are not automatically imported into databases if they are not predicted by the Pathologic program.

Summary from MetaCyc:

Pyridoxal 5'-phosphate (PLP), a coenzyme for many enzymes that participate in amino acid and glycogen metabolism, can be synthesized de novo and by salvage pathways from pyridoxal, pyroxidine and pyridoxamine that might be present in the environment.

In this pathway PLP is synthesized by a salvage pathway from pyridoxal, pyroxidine and pyridoxamine, which are taken up from the environment and utilized.
